MapMan bin: 6 > 1 > 5 > 2
Species: Solanum tuberosum
Database: MapMan bin assignment (Mercator4 v7, UniTato)
Identifier: 6.1.5.2
Parent bin: Nucleotide metabolism > purines > catabolism

Genes assigned to this bin (1):
- Soltu.DM.09G024200
